Propanoate metabolism - Xenorhabdus bovienii CS03
KEGG pathway xbv00640
Organism: Xenorhabdus bovienii CS03 (Prokaryotes > Bacteria > Enterobacteria > Xenorhabdus)
Genes are placed on KEGG's reference pathway by orthology. The organism may not use every step.
Class: Metabolism > Carbohydrate metabolism

## Dimethylsulfoniopropionate (DMSP) degradation, cleavage pathway, DMSP => acetyl-CoA (module M00991, partly present)
(1) S,S-Dimethyl-beta-propiothetin => Dimethyl sulfide + 3-Hydroxypropanoate. Reaction R13452. No gene is listed for this step.
(2) 3-Hydroxypropanoate <=> 3-Oxopropanoate (R13457). Catalysed by 3-hydroxypropionate dehydrogenase: XBW1_0077.
(3) 3-Oxopropanoate => Acetyl-CoA. 3-Oxopropanoate + CoA + NAD+ <=> Acetyl-CoA + CO2 + NADH + H+ (R00705, EC 1.2.1.18, 1.2.1.27). Catalysed by malonate-semialdehyde dehydrogenase (acetylating) / methylmalonate-semialdehyde dehydrogenase: iolA (XBW1_0078). Alternatively: 3-Oxopropanoate + CoA + NADP+ <=> Acetyl-CoA + CO2 + NADPH + H+ (R00706, EC 1.2.1.18). Catalysed by malonate-semialdehyde dehydrogenase (acetylating) / methylmalonate-semialdehyde dehydrogenase: iolA.

## Further reactions
Propanoyl-CoA <=> Propenoyl-CoA. Propanoyl-CoA + Oxygen <=> Propenoyl-CoA + Hydrogen peroxide (R12356, EC 1.3.3.6). Catalysed by acyl-CoA oxidase: XBW1_2150.
Propenoyl-CoA <=> 3-Hydroxypropionyl-CoA. 3-Hydroxypropionyl-CoA <=> Propenoyl-CoA + H2O (R03045, EC 4.2.1.17). Catalysed by enoyl-CoA hydratase: paaF (XBW1_0159); 3-hydroxyacyl-CoA dehydrogenase / enoyl-CoA hydratase / 3-hydroxybutyryl-CoA epimerase: fadJ (XBW1_1859); 3-hydroxyacyl-CoA dehydrogenase / enoyl-CoA hydratase / 3-hydroxybutyryl-CoA epimerase / enoyl-CoA isomerase: fadB (XBW1_4065).
Propanoyl-CoA => (S)-Methylmalonyl-CoA. ATP + Propanoyl-CoA + HCO3- <=> ADP + Orthophosphate + (S)-Methylmalonyl-CoA (R01859, EC 6.4.1.3). Catalysed by acetyl-CoA/propionyl-CoA/long-chain acyl-CoA carboxylase, biotin carboxylase, biotin carboxyl carrier protein: bccA (XBW1_0450).
Oxaloacetate + Propanoyl-CoA <=> 2-Methylcitrate. 2-Methylcitrate + CoA <=> Propanoyl-CoA + Oxaloacetate + H2O (R00931, EC 2.3.3.5). Catalysed by 2-methylcitrate synthase: prpC (XBW1_1631), XBW1_3728.
(Z)-But-2-ene-1,2,3-tricarboxylate <=> (2S,3R)-3-Hydroxybutane-1,2,3-tricarboxylate. (2S,3R)-3-Hydroxybutane-1,2,3-tricarboxylate <=> (Z)-But-2-ene-1,2,3-tricarboxylate + H2O (R04425, EC 4.2.1.99). Catalysed by aconitate hydratase 2 / 2-methylisocitrate dehydratase: acnB (XBW1_3888); aconitate hydratase A / 2-methylisocitrate dehydratase: acnA (XBW1_2034).
(2S,3R)-3-Hydroxybutane-1,2,3-tricarboxylate <=> Succinate. (2S,3R)-3-Hydroxybutane-1,2,3-tricarboxylate <=> Pyruvate + Succinate (R00409, EC 4.1.3.30). Catalysed by isocitrate/methylisocitrate lyase: aceA (XBW1_4132); methylisocitrate lyase: prpB (XBW1_1632).
Propanoyl-CoA <=> Propionyladenylate. Propionyladenylate + CoA <=> AMP + Propanoyl-CoA (R00926, EC 6.2.1.1, 6.2.1.17). Catalysed by acetyl-CoA synthetase: acs (XBW1_0052); propionyl-CoA synthetase: prpE (XBW1_1628).
Propionyladenylate <=> Propanoate. ATP + Propanoate <=> Diphosphate + Propionyladenylate (R01354, EC 6.2.1.1, 6.2.1.17). Catalysed by acetyl-CoA synthetase: acs; propionyl-CoA synthetase: prpE.
Propanoyl phosphate <=> Propanoyl-CoA. Propanoyl-CoA + Orthophosphate <=> Propanoyl phosphate + CoA (R00921, EC 2.3.1.8). Catalysed by phosphate acetyltransferase: pta (XBW1_3147).
2-Oxobutanoate <=> Propanoyl-CoA. 2-Oxobutanoate + CoA <=> Propanoyl-CoA + Formate (R06987, EC 2.3.1.54). Catalysed by formate C-acetyltransferase: pflB (XBW1_3336).
Enzyme N6-(dihydrolipoyl)lysine => Enzyme N6-(lipoyl)lysine. Enzyme N6-(dihydrolipoyl)lysine + NAD+ <=> Enzyme N6-(lipoyl)lysine + NADH + H+ (R07618, EC 1.8.1.4). Catalysed by dihydrolipoyl dehydrogenase: lpdA (XBW1_3889).
Propanoate <=> Propanoyl phosphate. ATP + Propanoate <=> ADP + Propanoyl phosphate (R01353, EC 2.7.2.1). Catalysed by acetate kinase: ackA (XBW1_3149).
Propenoyl-CoA => Propanoyl-CoA. Propanoyl-CoA + NADP+ <=> Propenoyl-CoA + NADPH + H+ (R00919, EC 1.3.1.-). Catalysed by acrylyl-CoA reductase (NADPH): yhdH (XBW1_0535).
3-Oxopropanoate <=> beta-Alanine. L-Alanine + 3-Oxopropanoate <=> Pyruvate + beta-Alanine (R00907, EC 2.6.1.18). Catalysed by beta-alanine--pyruvate transaminase: XBW1_2106.
beta-Alanine <=> 3-Oxopropanoate. beta-Alanine + 2-Oxoglutarate <=> 3-Oxopropanoate + L-Glutamate (R00908, EC 2.6.1.19). Catalysed by 4-aminobutyrate aminotransferase: puuE (XBW1_0100).
Acetyl-CoA => Malonyl-CoA. ATP + Acetyl-CoA + HCO3- <=> ADP + Orthophosphate + Malonyl-CoA (R00742, EC 6.4.1.2). Catalysed by acetyl-CoA carboxylase, biotin carboxylase subunit: accC (XBW1_0532); acetyl-CoA carboxylase carboxyl transferase subunit alpha: accA (XBW1_4156); acetyl-CoA carboxylase carboxyl transferase subunit beta: accD (XBW1_3117); acetyl-CoA carboxylase biotin carboxyl carrier protein: accB (XBW1_0533); acetyl-CoA/propionyl-CoA/long-chain acyl-CoA carboxylase, biotin carboxylase, biotin carboxyl carrier protein: bccA.
(S)-Methylmalonate semialdehyde => Propanoyl-CoA. (S)-Methylmalonate semialdehyde + CoA + NAD+ <=> Propanoyl-CoA + CO2 + NADH + H+ (R00935, EC 1.2.1.27). Catalysed by malonate-semialdehyde dehydrogenase (acetylating) / methylmalonate-semialdehyde dehydrogenase: iolA.
Succinate <=> Succinyl-CoA. ATP + Succinate + CoA <=> ADP + Orthophosphate + Succinyl-CoA (R00405, EC 6.2.1.5). Catalysed by succinyl-CoA synthetase alpha subunit: sucD (XBW1_3492); succinyl-CoA synthetase beta subunit: sucC (XBW1_3493).
Hydroxyacetone => Propane-1,2-diol. Propane-1,2-diol + NAD+ <=> Hydroxyacetone + NADH + H+ (R10717, EC 1.1.1.6). Catalysed by glycerol dehydrogenase: dhaD (XBW1_0463).
(S)-Lactaldehyde <=> Methylglyoxal. (S)-Lactaldehyde + NAD+ <=> Methylglyoxal + NADH + H+ (R10715, EC 1.1.1.6). Catalysed by glycerol dehydrogenase: dhaD.

## Compounds on the reference map, across all species
Acetyl-CoA; Succinate; Thiamin diphosphate; Malonyl-CoA; Succinyl-CoA; beta-Alanine; Propanoyl-CoA; 2-Oxobutanoate; Glycerone phosphate; Propanoate; (S)-Lactate; 3-Oxopropanoate; (S)-Lactaldehyde; Propanal; Acrylic acid; Methylglyoxal; Propane-1,2-diol; (S)-Methylmalonyl-CoA; Propynoate; Lactoyl-CoA; Propenoyl-CoA; 3-Hydroxypropanoate; (R)-Methylmalonyl-CoA; Methylmalonate; 2-Methylcitrate; beta-Alanyl-CoA; Propanoyl phosphate; (Z)-But-2-ene-1,2,3-tricarboxylate; (2S,3R)-3-Hydroxybutane-1,2,3-tricarboxylate; Hydroxyacetone; 3-Hydroxypropionyl-CoA; Propane-1-ol; Propionyladenylate; 2-Hydroxybutanoic acid; 3-Oxopropionyl-CoA; (S)-Methylmalonate semialdehyde; Enzyme N6-(lipoyl)lysine; Enzyme N6-(dihydrolipoyl)lysine; 2-(alpha-Hydroxypropyl)thiamine diphosphate; Enzyme N6-(S-propyldihydrolipoyl)lysine; 2-Methyl-trans-aconitate

## Related pathways
Glycolysis / Gluconeogenesis; Citrate cycle (TCA cycle); Glycine, serine and threonine metabolism; Cysteine and methionine metabolism; Valine, leucine and isoleucine degradation; beta-Alanine metabolism; Pyruvate metabolism; C5-Branched dibasic acid metabolism; Pantothenate and CoA biosynthesis
